Organism: Heyndrickxia camelliae. Proteins placed by automatic annotation (unreviewed entries).

Sub-pathway: 1-deoxy-D-xylulose 5-phosphate from D-glyceraldehyde 3-phosphate and pyruvate
Step 1 of 1: 1-deoxy-D-xylulose-5-phosphate synthase (EC 2.2.1.7). Genes: dxs (CWO92_06545, A0A2N3LNA1)
  D-glyceraldehyde 3-phosphate + pyruvate + H(+) = 1-deoxy-D-xylulose 5-phosphate + CO2 [RHEA:12605]

Pathway: 1-deoxy-D-xylulose 5-phosphate biosynthesis (metabolic intermediate biosynthesis) in Heyndrickxia camelliae.
